Corynebacterium-Pseudopelargi (paromita98/RECONSTRUCTION-OF-GENOME-SCALE-METABOLIC-MODEL), a genome-scale metabolic model of Corynebacterium pseudopelargi: subsystems with one or two reactions (part 3 of 4)

1. Dimethylallyl-diphosphate:isopentenyl-diphosphate, EC 2.5.1.1
   Isopentenyldiphosphate + DMAPP <=> PPi + H+ + Geranyldiphosphate  (cytosol)
Subsystem: geranyl diphosphate biosynthesis

1. Dimethylallyl-diphosphate:isopentenyl-diphosphate, EC 2.5.1.1
   Isopentenyldiphosphate + DMAPP <=> PPi + H+ + Geranyldiphosphate  (cytosol)
2. Geranyl-diphosphate:isopentenyl-diphosphate geranyltrans-transferase, EC 2.5.1.10
   Isopentenyldiphosphate + Geranyldiphosphate => PPi + H+ + Farnesyldiphosphate  (cytosol)
Subsystem: trans, trans-farnesyl diphosphate biosynthesis

1. Dimethylallyl-diphosphate:isopentenyl-diphosphate, EC 2.5.1.1
   Isopentenyldiphosphate + DMAPP <=> PPi + H+ + Geranyldiphosphate  (cytosol)
Subsystem: (3S)-linalool biosynthesis

1. Dimethylallyl-diphosphate:isopentenyl-diphosphate, EC 2.5.1.1
   Isopentenyldiphosphate + DMAPP <=> PPi + H+ + Geranyldiphosphate  (cytosol)
Subsystem: linalool biosynthesis I

1. Dimethylallyl-diphosphate:isopentenyl-diphosphate, EC 2.5.1.1
   Isopentenyldiphosphate + DMAPP <=> PPi + H+ + Geranyldiphosphate  (cytosol)
Subsystem: ipsdienol biosynthesis

1. Dimethylallyl-diphosphate:isopentenyl-diphosphate, EC 2.5.1.1
   Isopentenyldiphosphate + DMAPP <=> PPi + H+ + Geranyldiphosphate  (cytosol)
Subsystem: viridicatumtoxin biosynthesis

1. Dimethylallyl-diphosphate:isopentenyl-diphosphate, EC 2.5.1.1
   Isopentenyldiphosphate + DMAPP <=> PPi + H+ + Geranyldiphosphate  (cytosol)
Subsystem: (3R)-linalool biosynthesis

1. Taurine:2-oxoglutarate aminotransferase, EC 2.6.1.55
   2-Oxoglutarate + Taurine => L-Glutamate + Sulfoacetaldehyde  (cytosol)
Subsystem: taurine degradation III

1. Pyridoxine:oxygen oxidoreductase (deaminating), EC 1.1.3.12
   O2 + Pyridoxol => H2O2 + Pyridoxal  (cytosol)
   Genes: NZ_CP033898_1_152448_154079
Subsystem: vitamin B6 degradation

1. Chorismate pyruvatemutase, EC 5.4.99.5
   Chorismate => Prephenate  (cytosol)
   Genes: NZ_CP033898_1_159168_160082
2. L-arogenate:2-oxoglutarate aminotransferase, EC 2.6.1.57
   Oxaloacetate + Pretyrosine <=> L-Aspartate + Prephenate  (cytosol)
Subsystem: L-tyrosine biosynthesis II

1. Chorismate pyruvatemutase, EC 5.4.99.5
   Chorismate => Prephenate  (cytosol)
   Genes: NZ_CP033898_1_159168_160082
2. L-arogenate:2-oxoglutarate aminotransferase, EC 2.6.1.57
   Oxaloacetate + Pretyrosine <=> L-Aspartate + Prephenate  (cytosol)
Subsystem: L-tyrosine biosynthesis III

1. Chorismate pyruvatemutase, EC 5.4.99.5
   Chorismate => Prephenate  (cytosol)
   Genes: NZ_CP033898_1_159168_160082
Subsystem: bacilysin biosynthesis

1. chorismate:L-glutamine aminotransferase, EC 2.6.1.85, 6.3.5.8
   L-Glutamine + Chorismate <=> L-Glutamate + ADC  (cytosol)
   Genes: NZ_CP033898_1_2318284_2319618
2. 4-amino-4-deoxychorismate pyruvate-lyase, EC 4.1.3.38
   ADC => H+ + Pyruvate + ABEE  (cytosol)
   Genes: NZ_CP033898_1_422046_422936
Subsystem: 4-aminobenzoate biosynthesis

1. chorismate:L-glutamine aminotransferase, EC 2.6.1.85, 6.3.5.8
   L-Glutamine + Chorismate <=> L-Glutamate + ADC  (cytosol)
   Genes: NZ_CP033898_1_2318284_2319618
Subsystem: chloramphenicol biosynthesis

1. Chorismate hydroxymutase, EC 5.4.4.2
   Chorismate <=> Isochorismate  (cytosol)
Subsystem: salicylate biosynthesis I

1. Chorismate hydroxymutase, EC 5.4.4.2
   Chorismate <=> Isochorismate  (cytosol)
Subsystem: salicylate biosynthesis II

1. Prephenate:NAD+ oxidoreductase(decarboxylating), EC 1.3.1.12
   NAD + Prephenate => CO2 + NADH + p-hydroxyphenylpyruvate  (cytosol)
   Genes: NZ_CP033898_1_2247980_2248960
Subsystem: 3-dimethylallyl-4-hydroxybenzoate biosynthesis

1. (R)-Lactaldehyde:NAD+ 2-oxidoreductase, EC 1.2.1.47
   H2O + NAD + D-Lactaldehyde => 2 H+ + NADH + D-Lactate  (cytosol)
   Genes: NZ_CP033898_1_149884_148424 or NZ_CP033898_1_1668525_1667101 or NZ_CP033898_1_1733825_1732392 or NZ_CP033898_1_1740723_1742165
2. 4-Trimethylammoniobutanal:NAD+ 1-oxidoreductase, EC 1.2.1.47
   H2O + NAD + 4-Trimethylammoniobutanal <=> 2 H+ + NADH + gamma-butyrobetaine  (cytosol)
   Genes: NZ_CP033898_1_149884_148424 or NZ_CP033898_1_1668525_1667101 or NZ_CP033898_1_1733825_1732392 or NZ_CP033898_1_1740723_1742165
Subsystem: L-carnitine biosynthesis

1. ATP:D-Gluconate 6-phosphotransferase, EC 2.7.1.12
   ATP + GLCN => H+ + ADP + 6-Phospho-D-gluconate  (cytosol)
Subsystem: D-gluconate degradation

1. ATP:D-Gluconate 6-phosphotransferase, EC 2.7.1.12
   ATP + GLCN => H+ + ADP + 6-Phospho-D-gluconate  (cytosol)
Subsystem: L-idonate degradation

1. ATP:D-Gluconate 6-phosphotransferase, EC 2.7.1.12
   ATP + GLCN => H+ + ADP + 6-Phospho-D-gluconate  (cytosol)
Subsystem: sorbitol biosynthesis II

1. Phosphoenolpyruvate:D-erythrose-4-phosphate C-(1-carboxyvinyl)transferase (phosphate hydrolysing, 2-carboxy-2-oxoethyl-forming), EC 2.5.1.54, 4.1.2.15
   H2O + Phosphoenolpyruvate + D-Erythrose4-phosphate => Phosphate + DAHP  (cytosol)
   Genes: NZ_CP033898_1_797199_798482
2. 2-Dehydro-3-deoxy-D-arabino-heptonate 7-phosphate phosphate-lyase (cyclyzing), EC 4.2.3.4, 4.6.1.3
   DAHP => Phosphate + 5-Dehydroquinate  (cytosol)
   Genes: NZ_CP033898_1_1102882_1103937
Subsystem: 3-dehydroquinate biosynthesis I

1. thiosulfate:cyanide sulfurtranserase, EC 2.8.1.1
   HCN + H2S2O3 => H+ + Sulfite + Thiocyanate  (cytosol)
   Genes: NZ_CP033898_1_1850374_1851228
Subsystem: thiosulfate disproportionation IV (rhodanese)

1. thiosulfate:cyanide sulfurtranserase, EC 2.8.1.1
   HCN + H2S2O3 => H+ + Sulfite + Thiocyanate  (cytosol)
   Genes: NZ_CP033898_1_1850374_1851228
Subsystem: sulfide oxidation IV (metazoa)

1. Geranyl-diphosphate:isopentenyl-diphosphate geranyltrans-transferase, EC 2.5.1.10
   Isopentenyldiphosphate + Geranyldiphosphate => PPi + H+ + Farnesyldiphosphate  (cytosol)
2. trans,trans-Farnesyl-diphosphate:isopentenyl-diphosphate farnesyltranstransferase, EC 2.5.1.29
   Isopentenyldiphosphate + Farnesyldiphosphate => PPi + H+ + Geranylgeranyl diphosphate  (cytosol)
   Genes: NZ_CP033898_1_2085836_2084859
Subsystem: methyl phomopsenoate biosynthesis

1. trans,trans-Farnesyl-diphosphate:isopentenyl-diphosphate farnesyltranstransferase, EC 2.5.1.29
   Isopentenyldiphosphate + Farnesyldiphosphate => PPi + H+ + Geranylgeranyl diphosphate  (cytosol)
   Genes: NZ_CP033898_1_2085836_2084859
Subsystem: geranylgeranyl diphosphate biosynthesis

1. trans,trans-Farnesyl-diphosphate:isopentenyl-diphosphate farnesyltranstransferase, EC 2.5.1.29
   Isopentenyldiphosphate + Farnesyldiphosphate => PPi + H+ + Geranylgeranyl diphosphate  (cytosol)
   Genes: NZ_CP033898_1_2085836_2084859
Subsystem: fusicoccin A biosynthesis

1. trans,trans-Farnesyl-diphosphate:isopentenyl-diphosphate farnesyltranstransferase, EC 2.5.1.29
   Isopentenyldiphosphate + Farnesyldiphosphate => PPi + H+ + Geranylgeranyl diphosphate  (cytosol)
   Genes: NZ_CP033898_1_2085836_2084859
Subsystem: plaunotol biosynthesis

1. trans,trans-Farnesyl-diphosphate:isopentenyl-diphosphate farnesyltranstransferase, EC 2.5.1.29
   Isopentenyldiphosphate + Farnesyldiphosphate => PPi + H+ + Geranylgeranyl diphosphate  (cytosol)
   Genes: NZ_CP033898_1_2085836_2084859
Subsystem: paspaline biosynthesis

1. trans,trans-Farnesyl-diphosphate:isopentenyl-diphosphate farnesyltranstransferase, EC 2.5.1.29
   Isopentenyldiphosphate + Farnesyldiphosphate => PPi + H+ + Geranylgeranyl diphosphate  (cytosol)
   Genes: NZ_CP033898_1_2085836_2084859
Subsystem: brassicicene C biosynthesis

1. trans,trans-Farnesyl-diphosphate:isopentenyl-diphosphate farnesyltranstransferase, EC 2.5.1.29
   Isopentenyldiphosphate + Farnesyldiphosphate => PPi + H+ + Geranylgeranyl diphosphate  (cytosol)
   Genes: NZ_CP033898_1_2085836_2084859
Subsystem: ophiobolin F biosynthesis

1. ATP:D-fructose-1-phosphate 6-phosphotransferase, EC 2.7.1.56
   ATP + D-fructose-1-phosphate => H+ + ADP + D-fructose-1,6-bisphosphate  (cytosol)
2. ATP:D-tagatose-6-phosphate 1-phosphotransferase, EC 2.7.1.11
   ATP + D-Tagatose 6-phosphate => H+ + ADP + D-Tagatose 1,6-biphosphate  (cytosol)
   Genes: NZ_CP033898_1_1399711_1398686
Subsystem: fructose degradation

1. 3,4-Dihydroxy-L-phenylalanine:2-oxoglutarate aminotransferase, EC 2.6.1.49
   2-Oxoglutarate + L-Dopa <=> L-Glutamate + 3-(3,4-Dihydroxyphenyl)pyruvate  (cytosol)
   Genes: NZ_CP033898_1_149869_148412 or NZ_CP033898_1_1668525_1667101 or NZ_CP033898_1_1733825_1732392 or NZ_CP033898_1_1740714_1742144
Subsystem: (S)-reticuline biosynthesis II

1. (S)-3-Hydroxy-3-methylglutaryl-CoA hydro-lyase (trans-3-methylglutaconyl-CoA-forming), EC 4.2.1.18
   HMG-CoA <=> H2O + 3-Methylglutaconyl-CoA  (cytosol)
Subsystem: ferrichrome A biosynthesis

1. 5,10-Methylenetetrahydrofolate:dUMP C-methyltransferase, EC 2.1.1.45
   5-10-Methylenetetrahydrofolate + dUMP => Dihydrofolate + dTMP  (cytosol)
   Genes: NZ_CP033898_1_1682349_1683149
2. TMDSf, EC 2.1.1.45
   5-10-Methylenetetrahydrofolate + dUMP + FMNH2 <=> H+ + FMN + Tetrahydrofolate + dTMP  (cytosol)
   Genes: NZ_CP033898_1_1682349_1683149
Subsystem: pyrimidine deoxyribonucleosides salvage

1. Tryptamine:oxygen oxidoreductase(deaminating)(flavin-containing), EC 1.4.3.4, 1.4.3.9
   H2O + O2 + Tryptamine => H2O2 + NH3 + Indoleacetaldehyde  (cytosol)
   Genes: NZ_CP033898_1_1730893_1732158
Subsystem: N-methyl-Δ1-pyrrolinium cation biosynthesis

1. Ferulate:CoA ligase (AMP-forming), EC 6.2.1.34
   ATP + CoA + Ferulate => PPi + H+ + AMP + Feruloyl-CoA  (cytosol)
Subsystem: flavonoid biosynthesis

1. Ferulate:CoA ligase (AMP-forming), EC 6.2.1.34
   ATP + CoA + Ferulate => PPi + H+ + AMP + Feruloyl-CoA  (cytosol)
Subsystem: phenylpropanoid biosynthesis

1. Ferulate:CoA ligase (AMP-forming), EC 6.2.1.34
   ATP + CoA + Ferulate => PPi + H+ + AMP + Feruloyl-CoA  (cytosol)
Subsystem: xanthohumol biosynthesis

1. Ferulate:CoA ligase (AMP-forming), EC 6.2.1.34
   ATP + CoA + Ferulate => PPi + H+ + AMP + Feruloyl-CoA  (cytosol)
Subsystem: chlorogenic acid biosynthesis I

1. Ferulate:CoA ligase (AMP-forming), EC 6.2.1.34
   ATP + CoA + Ferulate => PPi + H+ + AMP + Feruloyl-CoA  (cytosol)
Subsystem: chlorogenic acid biosynthesis II

1. Ferulate:CoA ligase (AMP-forming), EC 6.2.1.34
   ATP + CoA + Ferulate => PPi + H+ + AMP + Feruloyl-CoA  (cytosol)
Subsystem: phaselate biosynthesis

1. Ferulate:CoA ligase (AMP-forming), EC 6.2.1.34
   ATP + CoA + Ferulate => PPi + H+ + AMP + Feruloyl-CoA  (cytosol)
Subsystem: ferulate degradation

1. Ferulate:CoA ligase (AMP-forming), EC 6.2.1.34
   ATP + CoA + Ferulate => PPi + H+ + AMP + Feruloyl-CoA  (cytosol)
Subsystem: curcuminoid biosynthesis

1. Ferulate:CoA ligase (AMP-forming), EC 6.2.1.34
   ATP + CoA + Ferulate => PPi + H+ + AMP + Feruloyl-CoA  (cytosol)
Subsystem: caffeoylglucarate biosynthesis

1. Ferulate:CoA ligase (AMP-forming), EC 6.2.1.34
   ATP + CoA + Ferulate => PPi + H+ + AMP + Feruloyl-CoA  (cytosol)
Subsystem: umbelliferone biosynthesis

1. Ferulate:CoA ligase (AMP-forming), EC 6.2.1.34
   ATP + CoA + Ferulate => PPi + H+ + AMP + Feruloyl-CoA  (cytosol)
Subsystem: 4-coumarate degradation (anaerobic)

1. Ferulate:CoA ligase (AMP-forming), EC 6.2.1.34
   ATP + CoA + Ferulate => PPi + H+ + AMP + Feruloyl-CoA  (cytosol)
Subsystem: naringenin biosynthesis (engineered)

1. Ferulate:CoA ligase (AMP-forming), EC 6.2.1.34
   ATP + CoA + Ferulate => PPi + H+ + AMP + Feruloyl-CoA  (cytosol)
Subsystem: coumarins biosynthesis (engineered)

1. Ferulate:CoA ligase (AMP-forming), EC 6.2.1.34
   ATP + CoA + Ferulate => PPi + H+ + AMP + Feruloyl-CoA  (cytosol)
Subsystem: hydroxycinnamate sugar acid ester biosynthesis

1. Ferulate:CoA ligase (AMP-forming), EC 6.2.1.34
   ATP + CoA + Ferulate => PPi + H+ + AMP + Feruloyl-CoA  (cytosol)
Subsystem: Amaryllidacea alkaloids biosynthesis

1. Ferulate:CoA ligase (AMP-forming), EC 6.2.1.34
   ATP + CoA + Ferulate => PPi + H+ + AMP + Feruloyl-CoA  (cytosol)
Subsystem: flavonoid di-C-glucosylation

1. Ferulate:CoA ligase (AMP-forming), EC 6.2.1.34
   ATP + CoA + Ferulate => PPi + H+ + AMP + Feruloyl-CoA  (cytosol)
Subsystem: 4-coumarate degradation (aerobic)

1. Ferulate:CoA ligase (AMP-forming), EC 6.2.1.34
   ATP + CoA + Ferulate => PPi + H+ + AMP + Feruloyl-CoA  (cytosol)
Subsystem: trans-caffeate degradation (aerobic)

1. Ferulate:CoA ligase (AMP-forming), EC 6.2.1.34
   ATP + CoA + Ferulate => PPi + H+ + AMP + Feruloyl-CoA  (cytosol)
Subsystem: avenanthramide biosynthesis

1. cyclohexanol:NAD+ oxidoreductase, EC 1.1.1.90
   H+ + NADH + Cyclohexanone <=> NAD + Hexalin  (cytosol)
2. 6-Oxohexanoate:NADP oxidoreductase, EC 1.2.1.63
   H2O + NADP + 6-Oxohexanoate <=> 2 H+ + NADPH + Adipate  (cytosol)
   Genes: NZ_CP033898_1_149872_148388 or NZ_CP033898_1_1668525_1667101 or NZ_CP033898_1_1733882_1732407 or NZ_CP033898_1_1740693_1742147
Subsystem: cyclohexanol degradation

1. (S)-Lactaldehyde:NADP+ oxidoreductase, EC 1.1.1.283
   H+ + NADPH + 2-Oxopropanal => NADP + L-Lactaldehyde  (cytosol)
   Genes: NZ_CP033898_1_1696349_1695564
Subsystem: methylglyoxal degradation II

1. 5-Aminopentanoate:2-oxoglutarate aminotransferase, EC 2.6.1.48
   2-Oxoglutarate + 5-Aminopentanoate <=> L-Glutamate + 5-Oxopentanoate  (cytosol)
   Genes: NZ_CP033898_1_1314441_1313269 or NZ_CP033898_1_650300_651544
2. glutarate-semialdehyde:NAD+ oxidoreductase, EC 1.2.1.20
   H2O + NAD + 5-Oxopentanoate <=> 2 H+ + NADH + Glutarate  (cytosol)
   Genes: NZ_CP033898_1_149872_148388 or NZ_CP033898_1_1668525_1667101 or NZ_CP033898_1_1733882_1732407 or NZ_CP033898_1_1740714_1742144 or NZ_CP033898_1_743720_742254
Subsystem: L-lysine degradation III

1. 5-Aminopentanoate:2-oxoglutarate aminotransferase, EC 2.6.1.48
   2-Oxoglutarate + 5-Aminopentanoate <=> L-Glutamate + 5-Oxopentanoate  (cytosol)
   Genes: NZ_CP033898_1_1314441_1313269 or NZ_CP033898_1_650300_651544
2. glutarate-semialdehyde:NAD+ oxidoreductase, EC 1.2.1.20
   H2O + NAD + 5-Oxopentanoate <=> 2 H+ + NADH + Glutarate  (cytosol)
   Genes: NZ_CP033898_1_149872_148388 or NZ_CP033898_1_1668525_1667101 or NZ_CP033898_1_1733882_1732407 or NZ_CP033898_1_1740714_1742144 or NZ_CP033898_1_743720_742254
Subsystem: L-lysine degradation IV

1. dTTP:alpha-D-glucose-1-phosphate thymidylyltransferase, EC 2.7.7.24
   Glucose-1-phosphate + TTP <=> PPi + dTDPglucose  (cytosol)
   Genes: NZ_CP033898_1_2149840_2150697
2. dTDPglucose 4,6-hydro-lyase, EC 4.2.1.46
   dTDPglucose => H2O + dTDP-4-oxo-6-deoxy-D-glucose  (cytosol)
   Genes: NZ_CP033898_1_2147416_2148333
Subsystem: dTDP-D-forosamine biosynthesis

1. dTTP:alpha-D-glucose-1-phosphate thymidylyltransferase, EC 2.7.7.24
   Glucose-1-phosphate + TTP <=> PPi + dTDPglucose  (cytosol)
   Genes: NZ_CP033898_1_2149840_2150697
2. dTDPglucose 4,6-hydro-lyase, EC 4.2.1.46
   dTDPglucose => H2O + dTDP-4-oxo-6-deoxy-D-glucose  (cytosol)
   Genes: NZ_CP033898_1_2147416_2148333
Subsystem: dTDP-D-desosamine biosynthesis

1. dTTP:alpha-D-glucose-1-phosphate thymidylyltransferase, EC 2.7.7.24
   Glucose-1-phosphate + TTP <=> PPi + dTDPglucose  (cytosol)
   Genes: NZ_CP033898_1_2149840_2150697
2. dTDPglucose 4,6-hydro-lyase, EC 4.2.1.46
   dTDPglucose => H2O + dTDP-4-oxo-6-deoxy-D-glucose  (cytosol)
   Genes: NZ_CP033898_1_2147416_2148333
Subsystem: dTDP-3-acetamido-alpha-D-fucose biosynthesis

1. dTTP:alpha-D-glucose-1-phosphate thymidylyltransferase, EC 2.7.7.24
   Glucose-1-phosphate + TTP <=> PPi + dTDPglucose  (cytosol)
   Genes: NZ_CP033898_1_2149840_2150697
2. dTDPglucose 4,6-hydro-lyase, EC 4.2.1.46
   dTDPglucose => H2O + dTDP-4-oxo-6-deoxy-D-glucose  (cytosol)
   Genes: NZ_CP033898_1_2147416_2148333
Subsystem: dTDP-D-olivose, dTDP-D-oliose and dTDP-D-mycarose biosynthesis

1. dTTP:alpha-D-glucose-1-phosphate thymidylyltransferase, EC 2.7.7.24
   Glucose-1-phosphate + TTP <=> PPi + dTDPglucose  (cytosol)
   Genes: NZ_CP033898_1_2149840_2150697
2. dTDPglucose 4,6-hydro-lyase, EC 4.2.1.46
   dTDPglucose => H2O + dTDP-4-oxo-6-deoxy-D-glucose  (cytosol)
   Genes: NZ_CP033898_1_2147416_2148333
Subsystem: dTDP-L-olivose biosynthesis

1. dTTP:alpha-D-glucose-1-phosphate thymidylyltransferase, EC 2.7.7.24
   Glucose-1-phosphate + TTP <=> PPi + dTDPglucose  (cytosol)
   Genes: NZ_CP033898_1_2149840_2150697
2. dTDPglucose 4,6-hydro-lyase, EC 4.2.1.46
   dTDPglucose => H2O + dTDP-4-oxo-6-deoxy-D-glucose  (cytosol)
   Genes: NZ_CP033898_1_2147416_2148333
Subsystem: dTDP-L-mycarose biosynthesis

1. dTTP:alpha-D-glucose-1-phosphate thymidylyltransferase, EC 2.7.7.24
   Glucose-1-phosphate + TTP <=> PPi + dTDPglucose  (cytosol)
   Genes: NZ_CP033898_1_2149840_2150697
2. dTDPglucose 4,6-hydro-lyase, EC 4.2.1.46
   dTDPglucose => H2O + dTDP-4-oxo-6-deoxy-D-glucose  (cytosol)
   Genes: NZ_CP033898_1_2147416_2148333
Subsystem: dTDP-L-megosamine biosynthesis

1. dTTP:alpha-D-glucose-1-phosphate thymidylyltransferase, EC 2.7.7.24
   Glucose-1-phosphate + TTP <=> PPi + dTDPglucose  (cytosol)
   Genes: NZ_CP033898_1_2149840_2150697
2. dTDPglucose 4,6-hydro-lyase, EC 4.2.1.46
   dTDPglucose => H2O + dTDP-4-oxo-6-deoxy-D-glucose  (cytosol)
   Genes: NZ_CP033898_1_2147416_2148333
Subsystem: dTDP-D-beta-fucofuranose biosynthesis

1. dTTP:alpha-D-glucose-1-phosphate thymidylyltransferase, EC 2.7.7.24
   Glucose-1-phosphate + TTP <=> PPi + dTDPglucose  (cytosol)
   Genes: NZ_CP033898_1_2149840_2150697
2. dTDPglucose 4,6-hydro-lyase, EC 4.2.1.46
   dTDPglucose => H2O + dTDP-4-oxo-6-deoxy-D-glucose  (cytosol)
   Genes: NZ_CP033898_1_2147416_2148333
Subsystem: dTDP-N-acetylthomosamine biosynthesis

1. dTTP:alpha-D-glucose-1-phosphate thymidylyltransferase, EC 2.7.7.24
   Glucose-1-phosphate + TTP <=> PPi + dTDPglucose  (cytosol)
   Genes: NZ_CP033898_1_2149840_2150697
2. dTDPglucose 4,6-hydro-lyase, EC 4.2.1.46
   dTDPglucose => H2O + dTDP-4-oxo-6-deoxy-D-glucose  (cytosol)
   Genes: NZ_CP033898_1_2147416_2148333
Subsystem: dTDP-N-acetylviosamine biosynthesis

1. dTTP:alpha-D-glucose-1-phosphate thymidylyltransferase, EC 2.7.7.24
   Glucose-1-phosphate + TTP <=> PPi + dTDPglucose  (cytosol)
   Genes: NZ_CP033898_1_2149840_2150697
2. dTDPglucose 4,6-hydro-lyase, EC 4.2.1.46
   dTDPglucose => H2O + dTDP-4-oxo-6-deoxy-D-glucose  (cytosol)
   Genes: NZ_CP033898_1_2147416_2148333
Subsystem: dTDP-3-acetamido-3,6-dideoxy-alpha-D-glucose biosynthesis

1. dTTP:alpha-D-glucose-1-phosphate thymidylyltransferase, EC 2.7.7.24
   Glucose-1-phosphate + TTP <=> PPi + dTDPglucose  (cytosol)
   Genes: NZ_CP033898_1_2149840_2150697
2. dTDPglucose 4,6-hydro-lyase, EC 4.2.1.46
   dTDPglucose => H2O + dTDP-4-oxo-6-deoxy-D-glucose  (cytosol)
   Genes: NZ_CP033898_1_2147416_2148333
Subsystem: dTDP-6-deoxy-alpha-D-allose biosynthesis

1. dTTP:alpha-D-glucose-1-phosphate thymidylyltransferase, EC 2.7.7.24
   Glucose-1-phosphate + TTP <=> PPi + dTDPglucose  (cytosol)
   Genes: NZ_CP033898_1_2149840_2150697
2. dTDPglucose 4,6-hydro-lyase, EC 4.2.1.46
   dTDPglucose => H2O + dTDP-4-oxo-6-deoxy-D-glucose  (cytosol)
   Genes: NZ_CP033898_1_2147416_2148333
Subsystem: dTDP-alpha-D-mycaminose biosynthesis

1. dTTP:alpha-D-glucose-1-phosphate thymidylyltransferase, EC 2.7.7.24
   Glucose-1-phosphate + TTP <=> PPi + dTDPglucose  (cytosol)
   Genes: NZ_CP033898_1_2149840_2150697
2. dTDPglucose 4,6-hydro-lyase, EC 4.2.1.46
   dTDPglucose => H2O + dTDP-4-oxo-6-deoxy-D-glucose  (cytosol)
   Genes: NZ_CP033898_1_2147416_2148333
Subsystem: dTDP-beta-L-4-epi-vancosamine biosynthesis

1. dTTP:alpha-D-glucose-1-phosphate thymidylyltransferase, EC 2.7.7.24
   Glucose-1-phosphate + TTP <=> PPi + dTDPglucose  (cytosol)
   Genes: NZ_CP033898_1_2149840_2150697
2. dTDPglucose 4,6-hydro-lyase, EC 4.2.1.46
   dTDPglucose => H2O + dTDP-4-oxo-6-deoxy-D-glucose  (cytosol)
   Genes: NZ_CP033898_1_2147416_2148333
Subsystem: dTDP-beta-L-digitoxose biosynthesis

1. dTTP:alpha-D-glucose-1-phosphate thymidylyltransferase, EC 2.7.7.24
   Glucose-1-phosphate + TTP <=> PPi + dTDPglucose  (cytosol)
   Genes: NZ_CP033898_1_2149840_2150697
2. dTDPglucose 4,6-hydro-lyase, EC 4.2.1.46
   dTDPglucose => H2O + dTDP-4-oxo-6-deoxy-D-glucose  (cytosol)
   Genes: NZ_CP033898_1_2147416_2148333
Subsystem: dTDP-D-ravidosamine and dTDP-4-acetyl-D-ravidosamine biosynthesis

1. (1S,2R)-1-C-(indol-3-yl)glycerol 3-phosphate D-glyceraldehyde-3-phosphate-lyase, EC 4.2.1.20
   Indoleglycerol phosphate <=> indol + Glyceraldehyde3-phosphate  (cytosol)
   Genes: NZ_CP033898_1_2322753_2323937 and NZ_CP033898_1_2323973_2324803
Subsystem: DIBOA-glucoside biosynthesis

1. (S,S)-Butane-2,3-diol:NAD+ oxidoreductase, EC 1.1.1.76
   NAD + (S,S)-2,3-Butanediol <=> H+ + NADH + ACTN  (cytosol)
Subsystem: (S,S)-butanediol degradation

1. (S,S)-Butane-2,3-diol:NAD+ oxidoreductase, EC 1.1.1.76
   NAD + (S,S)-2,3-Butanediol <=> H+ + NADH + ACTN  (cytosol)
Subsystem: (S,S)-butanediol biosynthesis

1. Propane-1,3-diol:NAD+ 1-oxidoreductase, EC 1.1.1.1
   H+ + NADH + Propanal <=> NAD + Optal  (cytosol)
Subsystem: glycerol degradation III

1. Shikimate:NADP+ 3-oxidoreductase, EC 1.1.1.25
   NADP + Shikimate <=> H+ + NADPH + 3-Dehydroshikimate  (cytosol)
2. 3-Dehydroquinate hydro-lyase, EC 4.2.1.10
   5-Dehydroquinate => H2O + 3-Dehydroshikimate  (cytosol)
Subsystem: quinate degradation II

1. L-Arabinonate hydro-lyase, EC 4.2.1.25
   L-Arabinonate => H2O + 2-Dehydro-3-deoxy-L-pentonate  (cytosol)
   Genes: NZ_CP033898_1_1389803_1391641
Subsystem: L-arabinose degradation IV

1. L-Arabinonate hydro-lyase, EC 4.2.1.25
   L-Arabinonate => H2O + 2-Dehydro-3-deoxy-L-pentonate  (cytosol)
   Genes: NZ_CP033898_1_1389803_1391641
Subsystem: L-arabinose degradation V

1. Phenylacetaldehyde:NAD+ oxidoreductase, EC 1.2.1.39
   H2O + NAD + alpha-Tolualdehyde <=> H+ + NADH + PACT  (cytosol)
   Genes: NZ_CP033898_1_149872_148388 or NZ_CP033898_1_1668552_1667104 or NZ_CP033898_1_1733882_1732407 or NZ_CP033898_1_1740714_1742144 or NZ_CP033898_1_743720_742254
Subsystem: phenylethylamine degradation II

1. Phenylacetaldehyde:NAD+ oxidoreductase, EC 1.2.1.39
   H2O + NAD + alpha-Tolualdehyde <=> H+ + NADH + PACT  (cytosol)
   Genes: NZ_CP033898_1_149872_148388 or NZ_CP033898_1_1668552_1667104 or NZ_CP033898_1_1733882_1732407 or NZ_CP033898_1_1740714_1742144 or NZ_CP033898_1_743720_742254
Subsystem: styrene degradation

1. Phenylacetaldehyde:NAD+ oxidoreductase, EC 1.2.1.39
   H2O + NAD + alpha-Tolualdehyde <=> H+ + NADH + PACT  (cytosol)
   Genes: NZ_CP033898_1_149872_148388 or NZ_CP033898_1_1668552_1667104 or NZ_CP033898_1_1733882_1732407 or NZ_CP033898_1_1740714_1742144 or NZ_CP033898_1_743720_742254
Subsystem: phenylethanol degradation

1. p-cumic alcohol:NAD+ oxidoreductase, EC 1.2.1.8
   H2O + Betaine aldehyde + NAD => 2 H+ + NADH + BET  (cytosol)
   Genes: NZ_CP033898_1_149884_148424 or NZ_CP033898_1_152448_154079 or NZ_CP033898_1_1668525_1667101 or NZ_CP033898_1_1733825_1732392 or NZ_CP033898_1_1740723_1742165 or NZ_CP033898_1_743765_742236
2. p-Cumic alcohol:NADP+ oxidoreductase, EC 1.2.1.8
   H2O + Betaine aldehyde + NADP <=> 2 H+ + NADPH + BET  (cytosol)
   Genes: NZ_CP033898_1_149884_148424 or NZ_CP033898_1_152448_154079 or NZ_CP033898_1_1668525_1667101 or NZ_CP033898_1_1733825_1732392 or NZ_CP033898_1_1740723_1742165 or NZ_CP033898_1_743765_742236
Subsystem: glycine betaine biosynthesis III (plants)

1. p-cumic alcohol:NAD+ oxidoreductase, EC 1.2.1.8
   H2O + Betaine aldehyde + NAD => 2 H+ + NADH + BET  (cytosol)
   Genes: NZ_CP033898_1_149884_148424 or NZ_CP033898_1_152448_154079 or NZ_CP033898_1_1668525_1667101 or NZ_CP033898_1_1733825_1732392 or NZ_CP033898_1_1740723_1742165 or NZ_CP033898_1_743765_742236
2. p-Cumic alcohol:NADP+ oxidoreductase, EC 1.2.1.8
   H2O + Betaine aldehyde + NADP <=> 2 H+ + NADPH + BET  (cytosol)
   Genes: NZ_CP033898_1_149884_148424 or NZ_CP033898_1_152448_154079 or NZ_CP033898_1_1668525_1667101 or NZ_CP033898_1_1733825_1732392 or NZ_CP033898_1_1740723_1742165 or NZ_CP033898_1_743765_742236
Subsystem: glycine betaine biosynthesis II (Gram-positive bacteria)

1. p-cumic alcohol:NAD+ oxidoreductase, EC 1.2.1.8
   H2O + Betaine aldehyde + NAD => 2 H+ + NADH + BET  (cytosol)
   Genes: NZ_CP033898_1_149884_148424 or NZ_CP033898_1_152448_154079 or NZ_CP033898_1_1668525_1667101 or NZ_CP033898_1_1733825_1732392 or NZ_CP033898_1_1740723_1742165 or NZ_CP033898_1_743765_742236
2. p-Cumic alcohol:NADP+ oxidoreductase, EC 1.2.1.8
   H2O + Betaine aldehyde + NADP <=> 2 H+ + NADPH + BET  (cytosol)
   Genes: NZ_CP033898_1_149884_148424 or NZ_CP033898_1_152448_154079 or NZ_CP033898_1_1668525_1667101 or NZ_CP033898_1_1733825_1732392 or NZ_CP033898_1_1740723_1742165 or NZ_CP033898_1_743765_742236
Subsystem: dimethylsulfoniopropanoate biosynthesis I (Wollastonia)

1. p-cumic alcohol:NAD+ oxidoreductase, EC 1.2.1.8
   H2O + Betaine aldehyde + NAD => 2 H+ + NADH + BET  (cytosol)
   Genes: NZ_CP033898_1_149884_148424 or NZ_CP033898_1_152448_154079 or NZ_CP033898_1_1668525_1667101 or NZ_CP033898_1_1733825_1732392 or NZ_CP033898_1_1740723_1742165 or NZ_CP033898_1_743765_742236
2. p-Cumic alcohol:NADP+ oxidoreductase, EC 1.2.1.8
   H2O + Betaine aldehyde + NADP <=> 2 H+ + NADPH + BET  (cytosol)
   Genes: NZ_CP033898_1_149884_148424 or NZ_CP033898_1_152448_154079 or NZ_CP033898_1_1668525_1667101 or NZ_CP033898_1_1733825_1732392 or NZ_CP033898_1_1740723_1742165 or NZ_CP033898_1_743765_742236
Subsystem: dimethylsulfoniopropanoate biosynthesis II (Spartina)

1. Propane-1,2-diol:NAD+ 1-oxidoreductase, EC 1.1.1.21, 1.1.1.139
   NADP + 1,2-Propanediol <=> H+ + NADPH + Lactaldehyde  (cytosol)
   Genes: NZ_CP033898_1_1696358_1695549
2. Propane-1,2-diol:NAD+ 1-oxidoreductase, EC 1.1.1.21, 1.1.1.139
   NADP + (2S)-propane-1,2-diol <=> H+ + NADPH + L-Lactaldehyde  (cytosol)
   Genes: NZ_CP033898_1_1696358_1695549
Subsystem: 1,2-propanediol biosynthesis from lactate (engineered)

1. 3-hydroxybenzoate,NADH:oxygen oxidoreductase (6-hydroxylating), EC 1.14.13.24
   H+ + O2 + NADH + 3-Hydroxybenzoate => H2O + NAD + Gentisate  (cytosol)
Subsystem: 3-chlorobenzoate degradation III (via gentisate)

1. Gentisate:oxygen 1,2-oxidoreductase (decyclizing), EC 1.13.11.4
   O2 + Gentisate => H+ + Maleylpyruvate  (cytosol)
Subsystem: gentisate degradation I

1. Gentisate:oxygen 1,2-oxidoreductase (decyclizing), EC 1.13.11.4
   O2 + Gentisate => H+ + Maleylpyruvate  (cytosol)
Subsystem: salicylate degradation IV

1. D-Sorbitol:(acceptor) 1-oxidoreductase, EC 1.1.99.21
   H+ + FAD + Sorbitol => FADH2 + L-Sorbose  (cytosol)
Subsystem: L-ascorbate biosynthesis III

1. D-Sorbitol:(acceptor) 1-oxidoreductase, EC 1.1.99.21
   H+ + FAD + Sorbitol => FADH2 + L-Sorbose  (cytosol)
Subsystem: 2-keto-L-gulonate biosynthesis

1. salicylaldehyde:NAD+ oxidoreductase, EC 1.2.1.65
   H2O + NAD + Salicylaldehyde <=> 2 H+ + NADH + SALC  (cytosol)
   Genes: NZ_CP033898_1_1668525_1667101 or NZ_CP033898_1_1733882_1732407 or NZ_CP033898_1_1740699_1742162
Subsystem: naphthalene degradation (aerobic)

1. salicylaldehyde:NAD+ oxidoreductase, EC 1.2.1.65
   H2O + NAD + Salicylaldehyde <=> 2 H+ + NADH + SALC  (cytosol)
   Genes: NZ_CP033898_1_1668525_1667101 or NZ_CP033898_1_1733882_1732407 or NZ_CP033898_1_1740699_1742162
Subsystem: carbaryl degradation

1. D-Arabinonate hydro-lyase, EC 4.2.1.5
   D-Arabinonate => H2O + 2-Dehydro-3-deoxy-D-xylonate  (cytosol)
   Genes: NZ_CP033898_1_502685_507691
Subsystem: D-arabinose degradation IV

1. D-Galactonate hydro-lyase, EC 4.2.1.140, 4.2.1.6
   D-Galactonate => H2O + 2-Dehydro-3-deoxy-D-galactonate  (cytosol)
   Genes: NZ_CP033898_1_1389803_1391641
Subsystem: D-galactonate degradation

1. 3-Hydroxypropionyl-CoA hydro-lyase, EC 4.2.1.116
   3-Hydroxypropanoyl-CoA <=> H2O + Acrylyl-CoA  (cytosol)
Subsystem: unsaturated, even numbered fatty acid beta-oxidation

1. 3-Dehydroquinate hydro-lyase, EC 4.2.1.10
   5-Dehydroquinate => H2O + 3-Dehydroshikimate  (cytosol)
Subsystem: gallate biosynthesis

1. 3-Dehydroquinate hydro-lyase, EC 4.2.1.10
   5-Dehydroquinate => H2O + 3-Dehydroshikimate  (cytosol)
Subsystem: quinate degradation I

1. 4-Guanidinobutanal:NAD+ 1-oxidoreductase, EC 1.2.1.54
   H2O + NAD + 4-Guanidinobutanal <=> 2 H+ + NADH + 4-Guanidinobutanoate  (cytosol)
   Genes: NZ_CP033898_1_149893_148412 or NZ_CP033898_1_1668552_1667104 or NZ_CP033898_1_1733882_1732407 or NZ_CP033898_1_1740714_1742144
Subsystem: L-arginine degradation VIII (arginine oxidase pathway)

1. 4-Guanidinobutanal:NAD+ 1-oxidoreductase, EC 1.2.1.54
   H2O + NAD + 4-Guanidinobutanal <=> 2 H+ + NADH + 4-Guanidinobutanoate  (cytosol)
   Genes: NZ_CP033898_1_149893_148412 or NZ_CP033898_1_1668552_1667104 or NZ_CP033898_1_1733882_1732407 or NZ_CP033898_1_1740714_1742144
Subsystem: L-arginine degradation IX (arginine:pyruvate transaminase pathway)

1. 7,8-Diaminononanoate:carbon-dioxide cyclo-ligase, EC 6.3.3.3
   CO2 + ATP + 7-8-Diaminononanoate => Phosphate + 3 H+ + ADP + Dethiobiotin  (cytosol)
2. Dethiobiotin:sulfur sulfurtransferase, EC 2.8.1.6
   2 S-Adenosyl-L-methionine + Dethiobiotin + 2 Reducedferredoxin + S => 2 L-Methionine + BIOT + 2 5'-Deoxyadenosine + 2 Oxidizedferredoxin  (cytosol)
   Genes: NZ_CP033898_1_43980_44963
Subsystem: biotin biosynthesis from 8-amino-7-oxononanoate II

1. 7,8-Diaminononanoate:carbon-dioxide cyclo-ligase, EC 6.3.3.3
   CO2 + ATP + 7-8-Diaminononanoate => Phosphate + 3 H+ + ADP + Dethiobiotin  (cytosol)
2. Dethiobiotin:sulfur sulfurtransferase, EC 2.8.1.6
   2 S-Adenosyl-L-methionine + Dethiobiotin + 2 Reducedferredoxin + S => 2 L-Methionine + BIOT + 2 5'-Deoxyadenosine + 2 Oxidizedferredoxin  (cytosol)
   Genes: NZ_CP033898_1_43980_44963
Subsystem: biotin biosynthesis from 8-amino-7-oxononanoate III

1. 6-Carboxyhyxanoate:CoA ligase (AMP-forming), EC 6.2.1.14
   ATP + CoA + Pimelate => PPi + H+ + AMP + Pimeloyl-CoA  (cytosol)
2. 6-Carboxyhexanoyl-CoA:L-alanine C-carboxyhexanoyltransferase (decarboxylating), EC 2.3.1.47
   H+ + L-Alanine + Pimeloyl-CoA => CO2 + CoA + 8-Amino-7-oxononanoate  (cytosol)
Subsystem: 8-amino-7-oxononanoate biosynthesis III

1. 6-Carboxyhexanoyl-CoA:L-alanine C-carboxyhexanoyltransferase (decarboxylating), EC 2.3.1.47
   H+ + L-Alanine + Pimeloyl-CoA => CO2 + CoA + 8-Amino-7-oxononanoate  (cytosol)
Subsystem: 8-amino-7-oxononanoate biosynthesis II

1. 2-methyl-4-amino-5-hydroxymethylpyrimidine-diphosphate:4-methyl-5-(2-phosphoethyl)-thiazole 2-methyl-4-aminopyridine-5-methenyltransferase, EC 2.5.1.3
   4-Methyl-5--2-phosphoethyl-thiazole + 4-Amino-2-methyl-5-diphosphomethylpyrimidine => PPi + Thiamine phosphate  (cytosol)
2. thiamine-phosphate diphosphorylase, EC 2.5.1.3
   H+ + 4-Amino-2-methyl-5-diphosphomethylpyrimidine + 2-(2-Carboxy-4-methylthiazol-5-yl)ethyl phosphate => PPi + CO2 + Thiamine phosphate  (cytosol)
Subsystem: thiamine diphosphate biosynthesis III (Staphylococcus)

1. 2-methyl-4-amino-5-hydroxymethylpyrimidine-diphosphate:4-methyl-5-(2-phosphoethyl)-thiazole 2-methyl-4-aminopyridine-5-methenyltransferase, EC 2.5.1.3
   4-Methyl-5--2-phosphoethyl-thiazole + 4-Amino-2-methyl-5-diphosphomethylpyrimidine => PPi + Thiamine phosphate  (cytosol)
2. thiamine-phosphate diphosphorylase, EC 2.5.1.3
   H+ + 4-Amino-2-methyl-5-diphosphomethylpyrimidine + 2-(2-Carboxy-4-methylthiazol-5-yl)ethyl phosphate => PPi + CO2 + Thiamine phosphate  (cytosol)
Subsystem: thiamine diphosphate biosynthesis IV (eukaryotes)

1. L-glutamate 5-semialdehyde dehydratase (spontaneous)
   L-Glutamate5-semialdehyde => H2O + H+ + 1-Pyrroline-5-carboxylate  (cytosol)
Subsystem: indolmycin biosynthesis

1. myo-inositol-hexakisphosphate 4-phosphohydrolase, EC 3.1.3.62, 3.1.3.26
   H2O + Phytate => Phosphate + H+ + Inositol 1,2,3,5,6-pentakisphosphate  (cytosol)
   Genes: NZ_CP033898_1_1547772_1546393
Subsystem: phytate degradation II

1. myo-inositol-hexakisphosphate 4-phosphohydrolase, EC 3.1.3.62, 3.1.3.26
   H2O + Phytate => Phosphate + H+ + Inositol 1,2,3,5,6-pentakisphosphate  (cytosol)
   Genes: NZ_CP033898_1_1547772_1546393
Subsystem: D-myo-inositol (1,3,4)-trisphosphate biosynthesis

1. ATP:4-amino-5-hydroxymethyl-2-methylpyrimidine 5-phosphotransferase, EC 2.7.1.49
   ATP + Toxopyrimidine => H+ + ADP + 4-Amino-5-phosphomethyl-2-methylpyrimidine  (cytosol)
2. ATP:4-amino-2-methyl-5-phosphomethylpyrimidine phosphotransferase, EC 2.7.4.7
   H+ + ATP + 4-Amino-5-phosphomethyl-2-methylpyrimidine <=> ADP + 4-Amino-2-methyl-5-diphosphomethylpyrimidine  (cytosol)
Subsystem: hydroxymethylpyrimidine salvage

1. ATP:2-amino-4-hydroxy-6-hydroxymethyl-7,8-dihydropteridine 6'-pyrophosphotransferase, EC 2.7.6.3
   ATP + 6-hydroxymethyl dihydropterin => H+ + AMP + 2-Amino-4-hydroxy-6-hydroxymethyl-7-8-dihydropteridinediphosphate  (cytosol)
2. 2-amino-4-hydroxy-6-hydroxymethyldihydropteridine diphosphokinase, EC 2.7.6.3
   ATP + 2-amino-6-[1-hydroxyethyl]-7-methyl-7,8-dihydropterin => 2 H+ + AMP + [1-(2-amino-7-methyl-4-oxo-7,8-dihydro-3H-pteridin-6-yl)]ethyl diphosphate  (cytosol)
Subsystem: 6-hydroxymethyl-dihydropterin diphosphate biosynthesis V (Pyrococcus)

1. 2-Aminomuconate semialdehyde:NAD+ 6-oxidoreductase, EC 1.2.1.32
   H2O + NAD + 2-Aminomuconate semialdehyde <=> 3 H+ + NADH + o-Aminomuconate  (cytosol)
   Genes: NZ_CP033898_1_149869_148412 or NZ_CP033898_1_1668525_1667101 or NZ_CP033898_1_1733831_1732392 or NZ_CP033898_1_1740708_1742141 or NZ_CP033898_1_743720_742254
2. 2-hydroxy-5-methyl-cis,cis-muconic semialdehyde:NAD+ 6-oxidoreductase, EC 1.2.1.32
   H2O + NAD + 2-Hydroxy-5-methyl-cis,cis-muconic semialdehyde <=> 2 H+ + NADH + 2-Hydroxy-5-methyl-cis,cis-muconate  (cytosol)
   Genes: NZ_CP033898_1_149869_148412 or NZ_CP033898_1_1668525_1667101 or NZ_CP033898_1_1733831_1732392 or NZ_CP033898_1_1740708_1742141 or NZ_CP033898_1_743720_742254
Subsystem: 2-amino-3-carboxymuconate semialdehyde degradation to glutaryl-CoA